Organism: Rattus norvegicus (translated from human by orthology)

Regulation collected from pathway and interaction resources:
- Foxp3 regulates transcription of [this gene product] [HTRIdb; PMID 20554955]

Target: Malrd1
Identifier: A0A0G2K9H4